Pentose phosphate pathway in Marinobacter orientalis

Class: Carbohydrate degradation. Proteins placed by automatic annotation (unreviewed entries).

Sub-pathway: D-ribose 5-phosphate from D-ribulose 5-phosphate (non-oxidative stage)
Step 1 of 1: ribose-5-phosphate isomerase (EC 5.3.1.6). Genes: rpiA (HIU99_01965, A0A7Y0NK44)
  aldehydo-D-ribose 5-phosphate = D-ribulose 5-phosphate [RHEA:14657]

Sub-pathway: D-glyceraldehyde 3-phosphate and beta-D-fructose 6-phosphate from D-ribose 5-phosphate and D-xylulose 5-phosphate (non-oxidative stage)
Step 2 of 3: transaldolase (EC 2.2.1.2). Genes: tal (HIU99_13745, A0A7Y0REA9)
  D-sedoheptulose 7-phosphate + D-glyceraldehyde 3-phosphate = D-erythrose 4-phosphate + beta-D-fructose 6-phosphate [RHEA:17053]

Sub-pathway: D-ribulose 5-phosphate from D-glucose 6-phosphate (oxidative stage)
Step 1 of 3: glucose-6-phosphate dehydrogenase (NADP(+)) (EC 1.1.1.49); glucose-6-phosphate dehydrogenase [NAD(P)(+)] (EC 1.1.1.363). Genes: zwf (HIU99_13310, A0A7Y0WT80)
  D-glucose 6-phosphate + NADP(+) = 6-phospho-D-glucono-1,5-lactone + NADPH + H(+) [RHEA:15841]
Step 2 of 3: 6-phosphogluconolactonase (EC 3.1.1.31). Genes: pgl (HIU99_13305, A0A7Y0WT86)
  6-phospho-D-glucono-1,5-lactone + H2O = 6-phospho-D-gluconate + H(+) [RHEA:12556]
